1-deoxy-D-xylulose 5-phosphate biosynthesis in Thiohalophilus thiocyanatoxydans

Class: Metabolic intermediate biosynthesis. Proteins placed by automatic annotation (unreviewed entries).

Sub-pathway: 1-deoxy-D-xylulose 5-phosphate from D-glyceraldehyde 3-phosphate and pyruvate
Step 1 of 1: 1-deoxy-D-xylulose-5-phosphate synthase (EC 2.2.1.7). Genes: dxs (EDC23_1592, A0A4R8ILM2)
  D-glyceraldehyde 3-phosphate + pyruvate + H(+) = 1-deoxy-D-xylulose 5-phosphate + CO2 [RHEA:12605]
